Organism: Tripterygium wilfordii
Source: MapMan bin assignment (PLAZA 5.0)

Genes assigned to this bin (2):
- TWI18G0256
- TWI36G1400

MapMan bin: RNA biosynthesis > organelle machinery > RNA polymerase activities > plastid-encoded RNA polymerase (PEP) complex > regulatory co-factor components > FSD2-interacting component PRDA1
Identifier: 15.6.1.2.3.10
Parent bin: RNA biosynthesis > organelle machinery > RNA polymerase activities > plastid-encoded RNA polymerase (PEP) complex > regulatory co-factor components
